phaeogem Halopteris paniculata: anandamide biosynthesis II
Organism: Halopteris paniculata
3 reactions and 10 genes.

- a 1-arachidonoyl-2-acyl-sn-glycerol 3-phosphate + H2O => a 1-arachidonoyl-2-acyl-sn-glycerol + phosphate in the cytosol. RXN-20514, encoded by (H_paniculata_contig7647_15643_1) or (H_paniculata_contig175_4143_1) or (H_paniculata_contig5644_13176_1) or (H_paniculata_contig665_14528_1) or (H_paniculata_contig15232_3084_1) or (H_paniculata_contig4296_10979_1) or (H_paniculata_contig4104_10577_1).
- a 1-arachidonoyl-2-acyl-sn-glycerol + CDP-choline => a 1-arachidonoyl-2-acyl-sn-glycero-3-phosphocholine + CMP + H+ in the cytosol. diacylglycerol cholinephosphotransferase, encoded by (H_paniculata_contig73263_15295_1) or (H_paniculata_contig9179_16986_1).
- an N-(arachidonoyl)ethanolamine plasmalogen + H2O => a 2-acyl-1-Z-alk-1-enyl-sn-glycerol 3-phosphoate + anandamide + H+ in the cytosol. RXN-20553, encoded by H_paniculata_contig83_16320_1.